EMBL GEMs Bradyrhizobium valentinum LmjM3: Valine, leucine, and isoleucine metabolism
Organism: Bradyrhizobium valentinum LmjM3
18 reactions and 20 genes.
The model file names no subsystems; reactions are grouped by the subsystem or pathway that their identifiers have in BiGG, VMH, KEGG or MetaCyc, so a group may be only a fragment of its pathway.

- H2O + (S)-3-Hydroxyisobutyryl-CoA -> CoA + H+ + 3-Hydroxy-2-methylpropanoate in the cytosol. 3-hydroxyisobutyryl-CoA hydrolase (EC 3.1.2.4), encoded by WP_057855106.1.
- NAD+ + 3-Hydroxy-2-methylpropanoate -> H+ + NADH + (S)-Methylmalonate semialdehyde in the cytosol. 3-hydroxyisobutyrate dehydrogenase (EC 1.1.1.35), encoded by WP_057855259.1.
- H+ + 2 Pyruvate -> (S)-2-Acetolactate + CO2 in the cytosol. Acetolactate synthase (EC 2.2.1.6), encoded by WP_057850913.1 or (WP_057849707.1 and WP_057849709.1).
- (R)-2,3-Dihydroxy-3-methylbutanoate + NADP+ <-> (S)-2-Acetolactate + H+ + NADPH in the cytosol. Ketol-acid reductoisomerase (2,3-dihydroxy-3-methylbutanoate) (EC 1.1.1.86), encoded by WP_057849703.1.
- O2 + 2 Isobutyryl-CoA -> 2 H2O + 2 2-Methylprop-2-enoyl-CoA in the cytosol. Acyl CoA dehydrogenase  isobutyryl CoA (EC 1.3.99.2), encoded by WP_057855287.1.
- (R)-2,3-Dihydroxy-3-methylbutanoate -> 3-Methyl-2-oxobutanoate + H2O in the cytosol. Dihydroxy-acid dehydratase (2,3-dihydroxy-3-methylbutanoate) (EC 4.2.1.9), encoded by WP_057848618.1 or WP_057848787.1 or WP_057851591.1 or WP_057852565.1.
- 3-Methyl-2-oxobutanoate + Acetyl-CoA + H2O -> 3-Carboxy-3-hydroxy-4-methylpentanoate + CoA + H+ in the cytosol. 2-isopropylmalate synthase (EC 2.3.3.13), encoded by WP_057849940.1 or WP_057855635.1.
- 2-Isopropylmaleate + H2O <-> 3-Carboxy-3-hydroxy-4-methylpentanoate in the cytosol. 2-isopropylmalate hydratase (EC 4.2.1.33), encoded by WP_057852654.1 or (WP_057852654.1 and WP_057852660.1).
- 2-Oxoglutarate + L-Valine <-> 3-Methyl-2-oxobutanoate + L-Glutamate in the cytosol. Valine transaminase (EC 2.6.1.6), encoded by WP_057849967.1.
- 2-Oxoglutarate + L-Isoleucine <-> (S)-3-Methyl-2-oxopentanoate + L-Glutamate in the cytosol. Isoleucine transaminase (EC 2.6.1.42), encoded by WP_057849967.1.
- 2-Oxoglutarate + L-Leucine <-> 4-Methyl-2-oxopentanoate + L-Glutamate in the cytosol. Leucine transaminase (EC 2.6.1.67), encoded by WP_057849967.1.
- 3-Carboxy-2-hydroxy-4-methylpentanoate + NAD+ -> 3-Carboxy-4-methyl-2-oxopentanoate + H+ + NADH in the cytosol. 3-isopropylmalate dehydrogenase (EC 1.1.1.85), encoded by WP_057855428.1.
- 3-Carboxy-4-methyl-2-oxopentanoate + H+ -> 4-Methyl-2-oxopentanoate + CO2 in the cytosol. 2-Oxo-4-methyl-3-carboxypentanoate decarboxylation (EC 1.1.1.85), spontaneous (no gene).
- 3-Carboxy-2-hydroxy-4-methylpentanoate <-> 2-Isopropylmaleate + H2O in the cytosol. 3-isopropylmalate dehydratase (EC 4.2.1.33), encoded by WP_057852654.1 or (WP_057852654.1 and WP_057852660.1).
- L-Threonine -> 2-Oxobutanoate + Ammonium in the cytosol. L-threonine deaminase (EC 4.3.1.19), encoded by WP_057849860.1 or WP_057850949.1 or WP_057851948.1.
- 2-Oxobutanoate + H+ + Pyruvate -> (S)-2-Aceto-2-hydroxybutanoate + CO2 in the cytosol. 2-aceto-2-hydroxybutanoate synthase (EC 2.2.1.6), encoded by WP_057849707.1 and WP_057849709.1.
- (S)-2-Aceto-2-hydroxybutanoate + H+ + NADPH <-> (R)-2,3-Dihydroxy-3-methylpentanoate + NADP+ in the cytosol. Ketol-acid reductoisomerase (2-Acetolactate) (EC 1.1.1.86), encoded by WP_057849703.1.
- (R)-2,3-Dihydroxy-3-methylpentanoate -> (S)-3-Methyl-2-oxopentanoate + H2O in the cytosol. Dihydroxy-acid dehydratase (2,3-dihydroxy-3-methylpentanoate) (EC 4.2.1.9), encoded by WP_057848618.1 or WP_057848787.1 or WP_057851591.1 or WP_057852565.1.

Genes: WP_057855106.1, WP_057849707.1, WP_057849709.1, WP_057850913.1, WP_057855287.1, WP_057848618.1, WP_057848787.1, WP_057851591.1, WP_057852565.1, WP_057855259.1, WP_057849967.1, WP_057855428.1, WP_057852654.1, WP_057852660.1, WP_057849940.1, WP_057855635.1, WP_057849703.1, WP_057849860.1, WP_057850949.1, WP_057851948.1